Protein modification > phosphorylation > TKL protein kinase superfamily > receptor-like protein kinase (RLCK-VI)
Setaria viridis, MapMan bin assignment (PLAZA 5.0)

Identifier: 18.4.1.36
Parent bin: Protein modification > phosphorylation > TKL protein kinase superfamily

Genes assigned to this bin (8):
LOC117833408 LOC117836648 LOC117839085 LOC117850844 LOC117852287 LOC117853012 LOC117859741 LOC117865361
